Organism: Halopolyspora algeriensis. Proteins placed by automatic annotation (unreviewed entries).

Sub-pathway: CO(2) and formate from oxalate
Step 1 of 2: formyl-CoA transferase (EC 2.8.3.16). Genes: frc (DFQ14_12033, A0A368VCD2)
  formyl-CoA + oxalate = oxalyl-CoA + formate [RHEA:16545]

Pathway: oxalate degradation (metabolic intermediate degradation) in Halopolyspora algeriensis.
